Organism: Paenibacillus lycopersici. Proteins placed by automatic annotation (unreviewed entries).

Sub-pathway: sulfite from sulfate
Step 1 of 3: sulfate adenylyltransferase (EC 2.7.7.4). Genes: sat (GXP70_27510, A0A6C0G622)
  sulfate + ATP + H(+) = adenosine 5'-phosphosulfate + diphosphate [RHEA:18133]
Step 2 of 3: adenylyl-sulfate kinase (EC 2.7.1.25). Genes: cysC (GXP70_17315, A0A6C0G1L1)
  adenosine 5'-phosphosulfate + ATP = 3'-phosphoadenylyl sulfate + ADP + H(+) [RHEA:24152]

Sub-pathway: hydrogen sulfide from sulfite (NADPH route)
Step 1 of 1: assimilatory sulfite reductase (NADPH) (EC 1.8.1.2). Genes: cysI (GXP70_14245, A0A6C0G6B1)
  hydrogen sulfide + 3 NADP(+) + 3 H2O = sulfite + 3 NADPH + 4 H(+) [RHEA:13801]

Pathway: hydrogen sulfide biosynthesis (sulfur metabolism) in Paenibacillus lycopersici.
